Organism: Chenopodium quinoa
Source: MapMan bin assignment (MapMan store resource 546)

Translocator (2):
aur62014867-ra, aur62031073-ra

MapMan bin: Carbohydrate metabolism > sucrose metabolism > triose-phosphate translocation
Identifier: 3.1.1
Parent bin: Carbohydrate metabolism > sucrose metabolism
Child terms with annotated genes: Carbohydrate metabolism > sucrose metabolism > triose-phosphate translocation > triose phosphate:phosphate translocator (2)
